Transport, extracellular in Streptomyces acidiscabies 84 104
Subsystem of EMBL GEMs Streptomyces acidiscabies 84 104, a genome-scale metabolic model of Streptomyces acidiscabies 84 104. It holds 44 reactions and 32 genes.
The model file names no subsystems; reactions are grouped by the subsystem or pathway that their identifiers have in BiGG, VMH, KEGG or MetaCyc, so a group may be only a fragment of its pathway.

- 4-Aminobutanoate [extracellular space] + H+ [extracellular space] <-> 4-Aminobutanoate [cytosol] + H+ [cytosol]. 4 aminobutyrate reversible transport in via proton symport, encoded by ACSCB5_RS35030.
- Acetaldehyde [extracellular space] <-> Acetaldehyde [cytosol]. Acetaldehyde reversible transport, spontaneous (no gene).
- L-Arginine [extracellular space] + H+ [extracellular space] -> L-Arginine [cytosol] + H+ [cytosol]. L arganine reversible transport via proton symport, encoded by ACSCB5_RS05415.
- L-Arginine [extracellular space] <-> L-Arginine [cytosol]. ARGtiDF, encoded by ACSCB5_RS15585.
- L-Aspartate [extracellular space] + 2 H+ [extracellular space] -> L-Aspartate [cytosol] + 2 H+ [cytosol]. Aspartate transport via proton symport (2 H), encoded by ACSCB5_RS25165.
- Benzoate [extracellular space] <-> Benzoate [cytosol]. Benzoate transport (diffusion), spontaneous (no gene).
- CO2 [extracellular space] <-> CO2 [cytosol]. CO2 transporter via diffusion, spontaneous (no gene).
- Deoxyadenosine [extracellular space] + H+ [extracellular space] -> Deoxyadenosine [cytosol] + H+ [cytosol]. Deoxyadenosine transport in via proton symport, encoded by ACSCB5_RS27555.
- H+ [extracellular space] + D-Lactate [extracellular space] <-> H+ [cytosol] + D-Lactate [cytosol]. D lactate transport via proton symport, encoded by ACSCB5_RS44460.
- ATP [cytosol] + H2O [cytosol] + Deoxyribose [extracellular space] -> ADP [cytosol] + H+ [cytosol] + Phosphate [cytosol] + Deoxyribose [cytosol]. Deoxyribose transport via ABC system, encoded by rbsD and ACSCB5_RS35750 and ACSCB5_RS27225 and ACSCB5_RS03070.
- Ethanolamine [extracellular space] <-> Ethanolamine [cytosol]. Ethanolamine transport via diffusion  extracellular, no gene assigned.
- Fumarate [extracellular space] + 2 H+ [extracellular space] -> Fumarate [cytosol] + 2 H+ [cytosol]. Fumarate transport via proton symport (2 H), encoded by ACSCB5_RS25165.
- D-Glucose [extracellular space] + H+ [extracellular space] -> D-Glucose [cytosol] + H+ [cytosol]. D-glucose transport in via proton symport, encoded by ACSCB5_RS07665.
- D-Glyceraldehyde [extracellular space] <-> D-Glyceraldehyde [cytosol]. Glyceraldehyde facilitated diffusion, encoded by ACSCB5_RS22130.
- Glycolate [extracellular space] + H+ [extracellular space] <-> Glycolate [cytosol] + H+ [cytosol]. Glycolate transport via proton symport, reversible, encoded by ACSCB5_RS44460.
- Glycerol [cytosol] <-> Glycerol [extracellular space]. Glycerol transport via channel, encoded by ACSCB5_RS22130.
- Glycine [extracellular space] + H+ [extracellular space] <-> Glycine [cytosol] + H+ [cytosol]. Glycine reversible transport via proton symport, encoded by ACSCB5_RS36625.
- Guanosine [extracellular space] + H+ [extracellular space] -> Guanosine [cytosol] + H+ [cytosol]. Guanosine transport in via proton symport, encoded by ACSCB5_RS27555.
- Guanine [extracellular space] + H+ [extracellular space] -> Guanine [cytosol] + H+ [cytosol]. Guanine reversible transport via proton symport, encoded by ACSCB5_RS20885.
- H2O [extracellular space] <-> H2O [cytosol]. H2O transport via diffusion, spontaneous (no gene).
- Hydrogen sulfide [extracellular space] <-> Hydrogen sulfide [cytosol]. H2St, spontaneous (no gene).
- H+ [extracellular space] + Hypoxanthine [extracellular space] -> H+ [cytosol] + Hypoxanthine [cytosol]. Hypoxanthine reversible transport via proton symport, encoded by ACSCB5_RS20885.
- H+ [extracellular space] + L-Idonate [extracellular space] <-> H+ [cytosol] + L-Idonate [cytosol]. L-idonate transport via proton symport, reversible (EC 3.6.3), encoded by ACSCB5_RS46855.
- H+ [extracellular space] + Potassium [extracellular space] -> H+ [cytosol] + Potassium [cytosol]. Potassium reversible transport  via proton symport, encoded by WP_010350656.1 or ACSCB5_RS30675 or ACSCB5_RS15430.
- H+ [extracellular space] + L-Lactate [extracellular space] <-> H+ [cytosol] + L-Lactate [cytosol]. L lactate reversible transport via proton symport, encoded by ACSCB5_RS23435 or ACSCB5_RS44460.
- L-Lysine [extracellular space] <-> L-Lysine [cytosol]. LYStiDF, encoded by ACSCB5_RS15585.
- 2 H+ [extracellular space] + L-Malate [extracellular space] -> 2 H+ [cytosol] + L-Malate [cytosol]. Malate transport via proton symport (2 H), encoded by ACSCB5_RS25165.
- Sodium [cytosol] + H+ [extracellular space] -> H+ [cytosol] + Sodium [extracellular space]. Sodium proton antiporter  HNA is 11, encoded by ACSCB5_RS19680 or ACSCB5_RS09940 or ACSCB5_RS28945 or ACSCB5_RS44765.
- Ammonium [extracellular space] <-> Ammonium [cytosol]. Ammonia reversible transport, encoded by ACSCB5_RS07260 (can also be spontaneous).
- NMN [extracellular space] -> NMN [cytosol]. NMN permease, encoded by ACSCB5_RS23260.
- Nitric oxide [extracellular space] <-> Nitric oxide [cytosol]. NO transport (diffusion), no gene assigned.
- O2 [extracellular space] <-> O2 [cytosol]. O2 transport  diffusion, spontaneous (no gene).
- H+ [extracellular space] + Phosphate [extracellular space] <-> H+ [cytosol] + Phosphate [cytosol]. Phosphate reversible transport via symport, encoded by ACSCB5_RS40410.
- H+ [extracellular space] + (R)-Pantothenate [extracellular space] <-> H+ [cytosol] + (R)-Pantothenate [cytosol]. Pantothenate reversible transport via proton symport, encoded by ACSCB5_RS21160.
- H+ [extracellular space] + L-Proline [extracellular space] <-> H+ [cytosol] + L-Proline [cytosol]. L proline reversible transport via proton symport, encoded by ACSCB5_RS36045 or ACSCB5_RS27100 or ACSCB5_RS36625 or WP_086013998.1.
- Sodium [extracellular space] + L-Proline [extracellular space] -> Sodium [cytosol] + L-Proline [cytosol]. Na+/Proline-L symporter, encoded by ACSCB5_RS38800.
- H+ [extracellular space] + Pyruvate [extracellular space] <-> H+ [cytosol] + Pyruvate [cytosol]. Pyruvate transport in via proton symport, encoded by ACSCB5_RS23435.
- Spermidine [cytosol] + H+ [extracellular space] -> H+ [cytosol] + Spermidine [extracellular space]. Spermidine transport out via proton antiport, no gene assigned.
- 2 H+ [extracellular space] + Succinate [extracellular space] -> 2 H+ [cytosol] + Succinate [cytosol]. Succinate transport via proton symport (2 H), encoded by ACSCB5_RS25165.
- H+ [extracellular space] + Succinate [extracellular space] <-> H+ [cytosol] + Succinate [cytosol]. Succinate transport via proton symport, encoded by ACSCB5_RS25165 or ACSCB5_RS08785.
- Urea [extracellular space] <-> Urea [cytosol]. Urea transport via facilitate diffusion, encoded by ACSCB5_RS22130.
- H+ [extracellular space] + Xanthosine [extracellular space] <-> H+ [cytosol] + Xanthosine [cytosol]. Xanthosine transport in via proton symport, encoded by ACSCB5_RS27555.
- Ornithine [extracellular space] <-> Ornithine [cytosol]. Ornithine transport via diffusion, encoded by ACSCB5_RS15585.
- Ornithine [cytosol] + Putrescine [extracellular space] <-> Putrescine [cytosol] + Ornithine [extracellular space]. Putrescine/ornithine antiporter, no gene assigned.